Glycine biosynthesis in Lentzea waywayandensis

Class: Amino-acid biosynthesis. Proteins placed by automatic annotation (unreviewed entries).

Sub-pathway: glycine from L-serine
Step 1 of 1: glycine hydroxymethyltransferase (EC 2.1.2.1). Genes: glyA (SAMN04488564_104726, A0A1I6EK49), glyA (SAMN04488564_105285, A0A1I6ET06)
  (6R)-5,10-methylene-5,6,7,8-tetrahydrofolate + glycine + H2O = (6S)-5,6,7,8-tetrahydrofolate + L-serine [RHEA:15481]
